# One carbon pool by folate - Rhizobium croatiense
KEGG pathway rct00670
Organism: Rhizobium croatiense (Prokaryotes > Bacteria > Alphaproteobacteria > Rhizobium)
Genes are placed on KEGG's reference pathway by orthology. The organism may not use every step.
Class: Metabolism > Metabolism of cofactors and vitamins

[C1-unit interconversion, prokaryotes (module M00140, complete in this genome)]
(1) Tetrahydrofolate <=> 5,10-Methylenetetrahydrofolate. 5,10-Methylenetetrahydrofolate + Glycine + H2O <=> Tetrahydrofolate + L-Serine (R00945, EC 2.1.2.1). Catalysed by glycine hydroxymethyltransferase: PYR68_05850.
(2) 5,10-Methylenetetrahydrofolate <=> 5,10-Methenyltetrahydrofolate. 5,10-Methylenetetrahydrofolate + NADP+ <=> 5,10-Methenyltetrahydrofolate + NADPH (R01220, EC 1.5.1.5). Catalysed by methylenetetrahydrofolate dehydrogenase (NADP+) / methenyltetrahydrofolate cyclohydrolase: folD (PYR68_01790).
(3) 5,10-Methenyltetrahydrofolate <=> 10-Formyltetrahydrofolate. 5,10-Methenyltetrahydrofolate + H2O <=> 10-Formyltetrahydrofolate + H+ (R01655, EC 3.5.4.9). Catalysed by methylenetetrahydrofolate dehydrogenase (NADP+) / methenyltetrahydrofolate cyclohydrolase: folD.
(4) 10-Formyltetrahydrofolate <=> Tetrahydrofolate. Tetrahydrofolate + Formate + ATP <=> ADP + Orthophosphate + 10-Formyltetrahydrofolate (R00943, EC 6.3.4.3). Catalysed by formate--tetrahydrofolate ligase: PYR68_13775.

[Further reactions]
5-Methyltetrahydrofolate <=> Tetrahydrofolate. 5-Methyltetrahydrofolate + L-Homocysteine <=> Tetrahydrofolate + L-Methionine (R00946, EC 2.1.1.13). Catalysed by 5-methyltetrahydrofolate--homocysteine methyltransferase: metH (PYR68_12955).
Tetrahydrofolate <=> 5,10-Methylenetetrahydrofolate. [Protein]-S8-aminomethyldihydrolipoyllysine + Tetrahydrofolate <=> Dihydrolipoylprotein + 5,10-Methylenetetrahydrofolate + Ammonia (R04125, EC 2.1.2.10). Catalysed by glycine cleavage system T protein (aminomethyltransferase): gcvT (PYR68_09605).
5,10-Methylenetetrahydrofolate <=> Dihydrofolate. dUMP + 5,10-Methylenetetrahydrofolate <=> Dihydrofolate + dTMP (R02101, EC 2.1.1.45). Catalysed by thymidylate synthase: PYR68_12425.
Dihydrofolate <=> Tetrahydrofolate. Tetrahydrofolate + NAD+ <=> Dihydrofolate + NADH + H+ (R00936, EC 1.5.1.3). Catalysed by dihydrofolate reductase: PYR68_12420.
Dihydrofolate <=> Tetrahydrofolate. Tetrahydrofolate + NADP+ <=> Dihydrofolate + NADPH + H+ (R00939, EC 1.5.1.3). Catalysed by dihydrofolate reductase: PYR68_12420.
5,10-Methylenetetrahydrofolate => 5-Methyltetrahydrofolate. 5-Methyltetrahydrofolate + NAD+ <=> 5,10-Methylenetetrahydrofolate + NADH + H+ (R07168, EC 1.5.1.54). Catalysed by methylenetetrahydrofolate reductase (NADH): metF (PYR68_12805).
5,10-Methenyltetrahydrofolate => Folinic acid. Folinic acid <=> 5,10-Methenyltetrahydrofolate + H2O (R02300, EC 2.1.2.10). Catalysed by glycine cleavage system T protein (aminomethyltransferase): gcvT.
Folinic acid => 5,10-Methenyltetrahydrofolate. ATP + Folinic acid + H+ <=> ADP + Orthophosphate + 5,10-Methenyltetrahydrofolate (R02301, EC 6.3.3.2). Catalysed by 5-formyltetrahydrofolate cyclo-ligase: PYR68_15830.
5,10-Methenyltetrahydrofolate => Tetrahydrofolate. 5'-Phosphoribosylglycinamide + 5,10-Methenyltetrahydrofolate + H2O <=> 5'-Phosphoribosyl-N-formylglycinamide + Tetrahydrofolate (R04326, EC 2.1.2.2). Catalysed by phosphoribosylglycinamide formyltransferase 1: purN (PYR68_05730).
10-Formyltetrahydrofolate => Tetrahydrofolate. 10-Formyltetrahydrofolate + H2O <=> Formate + Tetrahydrofolate (R00944, EC 3.5.1.10). Catalysed by formyltetrahydrofolate deformylase: purU (PYR68_20885).
10-Formyltetrahydrofolate => Tetrahydrofolate. L-Methionyl-tRNA + 10-Formyltetrahydrofolate <=> Tetrahydrofolate + N-Formylmethionyl-tRNA (R03940, EC 2.1.2.9). Catalysed by methionyl-tRNA formyltransferase: fmt (PYR68_00295).
10-Formyltetrahydrofolate <=> Tetrahydrofolate. 10-Formyltetrahydrofolate + 5'-Phosphoribosylglycinamide <=> Tetrahydrofolate + 5'-Phosphoribosyl-N-formylglycinamide (R04325, EC 2.1.2.2). Catalysed by phosphoribosylglycinamide formyltransferase 1: purN.
10-Formyltetrahydrofolate <=> Tetrahydrofolate. 10-Formyltetrahydrofolate + 1-(5'-Phosphoribosyl)-5-amino-4-imidazolecarboxamide <=> Tetrahydrofolate + 1-(5'-Phosphoribosyl)-5-formamido-4-imidazolecarboxamide (R04560, EC 2.1.2.3). Catalysed by phosphoribosylaminoimidazolecarboxamide formyltransferase / IMP cyclohydrolase: purH (PYR68_19575).
Folate => Tetrahydrofolate. Tetrahydrofolate + 2 NAD+ <=> Folate + 2 NADH + 2 H+ (R00937, EC 1.5.1.3). Catalysed by dihydrofolate reductase: PYR68_12420.
Folate => Tetrahydrofolate. Tetrahydrofolate + 2 NADP+ <=> Folate + 2 NADPH + 2 H+ (R00940, EC 1.5.1.3). Catalysed by dihydrofolate reductase: PYR68_12420.
Folate <=> Dihydrofolate. Dihydrofolate + NAD+ <=> Folate + NADH + H+ (R02235, EC 1.5.1.3). Catalysed by dihydrofolate reductase: PYR68_12420.
Folate <=> Dihydrofolate. Dihydrofolate + NADP+ <=> Folate + NADPH + H+ (R02236, EC 1.5.1.3). Catalysed by dihydrofolate reductase: PYR68_12420.

[Modules complete in this genome]
Tetrahydrofolate biosynthesis, GTP => THF (M00126)
C1-unit interconversion, prokaryotes (M00140)
Betaine biosynthesis, choline => betaine (M00555)
Glycine cleavage system (M00621)
